Pathway: Oxidative phosphorylation - Niallia tiangongensis
KEGG pathway ntgc00190
Organism: Niallia tiangongensis (Prokaryotes > Bacteria > Bacilli > Niallia)
The steps and any description are KEGG's general ones. This genome's genes are matched to them by orthology.
Class: Metabolism > Energy metabolism

Reactions:
Succinate + Quinone => Fumarate + Hydroquinone. Quinone + Succinate <=> Hydroquinone + Fumarate (R02164, EC 1.3.5.1). Catalysed by succinate dehydrogenase flavoprotein subunit: sdhA (AB3U99_16855); succinate dehydrogenase iron-sulfur subunit: sdhB (AB3U99_16850); succinate dehydrogenase cytochrome b subunit: AB3U99_16860.

Other genes on the map:
AB3U99_10500: cytochrome ubiquinol oxidase subunit I [K00425; EC 7.1.1.7]
AB3U99_22955: cytochrome ubiquinol oxidase subunit I [K00425; EC 7.1.1.7]
AB3U99_10505: cytochrome d ubiquinol oxidase subunit II [K00426; EC 7.1.1.7]
cydB (AB3U99_22960): (GenBank) cytochrome d ubiquinol oxidase subunit II [K00426; EC 7.1.1.7]
atpB (AB3U99_22530): F-type H+-transporting ATPase subunit a [K02108]
AB3U99_22520: F0F1 ATP synthase subunit B [K02109]
atpE (AB3U99_22525): F-type H+-transporting ATPase subunit c [K02110]
atpA (AB3U99_22510): (GenBank) F0F1 ATP synthase subunit alpha [K02111; EC 7.1.2.2, 7.2.2.1]
atpD (AB3U99_22500): (GenBank) F0F1 ATP synthase subunit beta [K02112; EC 7.1.2.2, 7.2.2.1]
AB3U99_22515: F0F1 ATP synthase subunit delta [K02113]
atpG (AB3U99_22505): F-type H+-transporting ATPase subunit gamma [K02115]
cyoE (AB3U99_09180): (GenBank) heme o synthase [K02257; EC 2.5.1.141]
qoxA (AB3U99_01965): (GenBank) cytochrome aa3 quinol oxidase subunit II [K02826; EC 7.1.1.5]
qoxB (AB3U99_01970): (GenBank) cytochrome aa3 quinol oxidase subunit I [K02827; EC 7.1.1.5]
qoxC (AB3U99_01975): (GenBank) cytochrome aa3 quinol oxidase subunit III [K02828; EC 7.1.1.5]
qoxD (AB3U99_01980): (GenBank) cytochrome aa3 quinol oxidase subunit IV [K02829; EC 7.1.1.5]
AB3U99_01805: FAD-dependent oxidoreductase [K03885; EC 1.6.5.9]
AB3U99_08650: NAD(P)\/FAD-dependent oxidoreductase [K03885; EC 1.6.5.9]
ppaX (AB3U99_19275): (GenBank) pyrophosphatase PpaX [K06019; EC 3.6.1.1]
AB3U99_11930: manganese-dependent inorganic pyrophosphatase [K15986; EC 3.6.1.1]

Modules complete in this genome:
Cytochrome aa3-600 menaquinol oxidase (M00416)
F-type ATPase, prokaryotes and chloroplasts (M00157)
